Organism: Cajanus cajan. Proteins placed by automatic annotation (unreviewed entries).

Other members. Genes: KK1_000170 (A0A151SGN2), KK1_000763 (A0A151SIE5), KK1_000863 (A0A151SIS0), KK1_002144 (A0A151SM77), KK1_002533 (A0A151SN86), KK1_002737 (A0A151SNT1), KK1_002706 (A0A151SNV6), KK1_002823 (A0A151SP13), KK1_003198 (A0A151SQ51), KK1_003130 (A0A151SQ60), KK1_003199 (A0A151SQA4), KK1_003200 (A0A151SQC0), KK1_003232 (A0A151SQE9), KK1_003466 (A0A151SR19), KK1_003750 (A0A151SRS3), KK1_003833 (A0A151SS28), KK1_003955 (A0A151SS95), KK1_004140 (A0A151SSX8), KK1_004225 (A0A151ST43), KK1_004240 (A0A151ST77), KK1_013861 (A0A151SUG9), KK1_013954 (A0A151SUR5), KK1_013985 (A0A151SUU4), KK1_015016 (A0A151SXQ8), KK1_015428 (A0A151SZ40), KK1_023116 (A0A151T0X7), KK1_023438 (A0A151T1S8), KK1_023598 (A0A151T287), KK1_023591 (A0A151T294), KK1_016010 (A0A151T385), KK1_016139 (A0A151T3K7), KK1_016640 (A0A151T500), KK1_017367 (A0A151T6Z5), KK1_017484 (A0A151T7D5), KK1_017610 (A0A151T7N4), KK1_017605 (A0A151T7Q0), KK1_018801 (A0A151TAX4), KK1_018803 (A0A151TAY5), KK1_018834 (A0A151TB12), KK1_019480 (A0A151TCV3), KK1_019672 (A0A151TDE3), KK1_011618 (A0A151TEC2), KK1_011644 (A0A151TEC6), KK1_011676 (A0A151TEF8), KK1_011913 (A0A151TF23), KK1_012324 (A0A151TG64), KK1_012313 (A0A151TG84), KK1_012357 (A0A151TG94), KK1_012454 (A0A151TGI8), KK1_012523 (A0A151TGX8), KK1_012584 (A0A151TH33), KK1_012635 (A0A151TH78), KK1_012712 (A0A151THA6), KK1_012804 (A0A151THK2), KK1_012913 (A0A151THT0), KK1_012996 (A0A151TI08), KK1_013016 (A0A151TI28), KK1_013005 (A0A151TI43), KK1_013086 (A0A151TIH2), KK1_013558 (A0A151TJK7), KK1_024189 (A0A151TLA5), KK1_024182 (A0A151TLB1), KK1_024206 (A0A151TLB8), KK1_021776 (A0A151TMC3), KK1_021810 (A0A151TMD6), KK1_021806 (A0A151TMF6), KK1_021875 (A0A151TMI0), KK1_021986 (A0A151TMU0), KK1_022103 (A0A151TN70), KK1_022072 (A0A151TN72), KK1_008368 (A0A151TQ80), KK1_008373 (A0A151TQD8), KK1_008597 (A0A151TR12), KK1_009598 (A0A151TTH7), KK1_009840 (A0A151TU67), KK1_009849 (A0A151TUC3), KK1_009973 (A0A151TUS6), KK1_010580 (A0A151TWA4), KK1_010736 (A0A151TWN3), KK1_010755 (A0A151TWS2), KK1_011132 (A0A151TXT5), KK1_011217 (A0A151TXY5), KK1_011309 (A0A151TY96), KK1_004897 (A0A151TZ12), KK1_005219 (A0A151TZX3), KK1_005545 (A0A151U0X3), KK1_005569 (A0A151U137), KK1_005605 (A0A151U181), KK1_005685 (A0A151U1F7), KK1_005760 (A0A151U1H1), KK1_005689 (A0A151U1I0), KK1_006839 (A0A151U4G9), KK1_006869 (A0A151U4I9), KK1_006952 (A0A151U4R9), KK1_007024 (A0A151U4U7), KK1_007321 (A0A151U5R9), KK1_007473 (A0A151U6D3), KK1_008013 (A0A151U7N0), KK1_008095 (A0A151U7X9), KK1_019888 (A0A151U8U1), KK1_019964 (A0A151U8Y5), KK1_020228 (A0A151U9L9), KK1_020309 (A0A151U9T9), KK1_020389 (A0A151UA52), KK1_020353 (A0A151UA63), KK1_020356 (A0A151UAA9), KK1_020506 (A0A151UAD6), KK1_021355 (A0A151UCM5), KK1_021352 (A0A151UCS2)

Pathway: protein ubiquitination (protein modification) in Cajanus cajan.
